Tetrahydrofolate interconversion in Duganella vulcania

Class: One-carbon metabolism. Proteins placed by automatic annotation (unreviewed entries).

Member: glycine hydroxymethyltransferase (EC 2.1.2.1). Genes: glyA (GTP81_09780, A0A845GKJ4)
  (6R)-5,10-methylene-5,6,7,8-tetrahydrofolate + glycine + H2O = (6S)-5,6,7,8-tetrahydrofolate + L-serine [RHEA:15481]
Member: methylenetetrahydrofolate reductase (NADH) (EC 1.5.1.54); methylenetetrahydrofolate reductase [NAD(P)H] (EC 1.5.1.20). Genes: metF (GTP81_24300, A0A845HM59)
  (6S)-5-methyl-5,6,7,8-tetrahydrofolate + NAD(+) = (6R)-5,10-methylene-5,6,7,8-tetrahydrofolate + NADH + H(+) [RHEA:19821]
Member: methylenetetrahydrofolate dehydrogenase (NADP(+)) (EC 1.5.1.5); methenyltetrahydrofolate cyclohydrolase (EC 3.5.4.9). Genes: folD (GTP81_10440, A0A845HEC8)
  (6R)-5,10-methylene-5,6,7,8-tetrahydrofolate + NADP(+) = (6R)-5,10-methenyltetrahydrofolate + NADPH [RHEA:22812]
  (6R)-5,10-methenyltetrahydrofolate + H2O = (6R)-10-formyltetrahydrofolate + H(+) [RHEA:23700]
